Ascorbate and aldarate metabolism - Isoptericola variabilis
KEGG pathway iva00053
Organism: Isoptericola variabilis (Prokaryotes > Bacteria > Actinomycetota > Isoptericola)
The steps and any description are KEGG's general ones. This genome's genes are matched to them by orthology.
Class: Metabolism > Carbohydrate metabolism

## Reactions
UDP-glucose => UDP-glucuronate. UDP-glucose + H2O + 2 NAD+ <=> UDP-glucuronate + 2 NADH + 2 H+ (R00286, EC 1.1.1.22). Catalysed by UDPglucose 6-dehydrogenase: Isova_2394.
L-Ribulose 5-phosphate <=> D-Xylulose 5-phosphate (R05850, EC 5.1.3.4). Catalysed by L-ribulose-5-phosphate 4-epimerase: Isova_0785.
L-Galactose => L-Galactono-1,4-lactone. L-Galactose + NAD+ <=> L-Galactono-1,4-lactone + NADH + H+ (R07675, EC 1.1.1.122). Catalysed by D-threo-aldose 1-dehydrogenase: Isova_0371.

## Compounds on the reference map, across all species
Pyruvate; 2-Oxoglutarate; UDP-glucose; Ascorbate; GDP-mannose; myo-Inositol; UDP-glucuronate; D-Glucuronate; D-Arabinose; D-Xylulose 5-phosphate; L-Arabinose; D-Galacturonate; 2,5-Dioxopentanoate; L-Arabinonate; D-Tagaturonate; UDP-D-galacturonate; 3-Dehydro-L-gulonate; D-Arabinono-1,4-lactone; 5-Dehydro-4-deoxy-D-glucarate; 2-Dehydro-3-deoxy-L-arabinonate; L-Gulonate; D-Glucarate; D-Arabinonate; D-Galactarate; L-Gulono-1,4-lactone; Monodehydroascorbate; L-Ribulose 5-phosphate; L-Arabinono-1,4-lactone; L-Galactono-1,4-lactone; 2-Hydroxy-3-oxopropanoate; Threonate; L-Galactose; GDP-L-galactose; D-Glucuronolactone; beta-D-Glucuronoside; 3-Dehydro-L-threonate; L-xylo-Hexulonolactone; L-Xylulose 5-phosphate; 2-Dehydro-3-deoxy-D-xylonate; 2-Dehydro-3-deoxy-D-glucarate; 1-Phospho-alpha-D-galacturonate; (4R,5S)-4,5,6-Trihydroxy-2,3-dioxohexanoate; D-Glucuronate 1-phosphate; L-Xylonate; L-Lyxonate; Dehydroascorbate; Dehydro-D-arabinono-1,4-lactone; 3-Dehydro-L-gulonate 6-phosphate; L-Gulose; L-Gulose 1-phosphate; GDP-L-gulose; beta-L-Galactose 1-phosphate; L-Galactonate; L-Ascorbate 6-phosphate; D-Galactaro-1,5-lactone; D-Galactaro-1,4-lactone; L-Galactono-1,5-lactone

## Related pathways
Citrate cycle (TCA cycle); Pentose and glucuronate interconversions; Fructose and mannose metabolism; Amino sugar and nucleotide sugar metabolism; Glyoxylate and dicarboxylate metabolism
